Phytohormone action > signalling peptides > CRP (cysteine-rich-peptide) category > RALF/RALFL-peptide activity
Lupinus albus, MapMan bin assignment (PLAZA 5.0)

Identifier: 11.10.2.4
Parent bin: Phytohormone action > signalling peptides > CRP (cysteine-rich-peptide) category
Child terms with annotated genes: Phytohormone action > signalling peptides > CRP (cysteine-rich-peptide) category > RALF/RALFL-peptide activity > RALF/RALFL-precursor polypeptide (22); Phytohormone action > signalling peptides > CRP (cysteine-rich-peptide) category > RALF/RALFL-peptide activity > RALF-peptide receptor (CrRLK1L) (28); Phytohormone action > signalling peptides > CRP (cysteine-rich-peptide) category > RALF/RALFL-peptide activity > receptor CrRLK1L chaperone (LLG) (6)

Phytohormone action > signalling peptides > CRP (cysteine-rich-peptide) category > RALF/RALFL-peptide activity > RALF/RALFL-precursor polypeptide (22):
- Lalb_Chr09g0327681
- Lalb_Chr06g0167711
- Lalb_Chr08g0230471
- Lalb_Chr25g0285351
- Lalb_Chr12g0196571
- Lalb_Chr22g0356671
- Lalb_Chr20g0121781
- Lalb_Chr25g0289221
- Lalb_Chr22g0356691
- Lalb_Chr16g0383861
- Lalb_Chr15g0089761
- Lalb_Chr22g0356681
- Lalb_Chr13g0294761
- Lalb_Chr13g0303591
- Lalb_Chr24g0399921
- Lalb_Chr04g0260681
- Lalb_Chr02g0148131
- Lalb_Chr18g0059541
- Lalb_Chr09g0323221
- Lalb_Chr18g0047141
- Lalb_Chr07g0177711
- Lalb_Chr14g0367031

Phytohormone action > signalling peptides > CRP (cysteine-rich-peptide) category > RALF/RALFL-peptide activity > RALF-peptide receptor (CrRLK1L) (28):
Lalb_Chr19g0132291, Lalb_Chr06g0161291, Lalb_Chr01g0007981, Lalb_Chr02g0148901, Lalb_Chr03g0034791, Lalb_Chr02g0141221, Lalb_Chr13g0303081, Lalb_Chr03g0032921, Lalb_Chr20g0120081, Lalb_Chr17g0335581, Lalb_Chr04g0262221, Lalb_Chr15g0076021, Lalb_Chr01g0017001, Lalb_Chr21g0311021, Lalb_Chr14g0374931, Lalb_Chr23g0265251, Lalb_Chr25g0286661, Lalb_Chr20g0109971, Lalb_Chr19g0123981, Lalb_Chr10g0092801, Lalb_Chr09g0333971, Lalb_Chr12g0200881, Lalb_Chr01g0003901, Lalb_Chr01g0006441, Lalb_Chr03g0043801,
Lalb_Chr06g0174891, Lalb_Chr05g0226151, Lalb_Chr01g0023781

Phytohormone action > signalling peptides > CRP (cysteine-rich-peptide) category > RALF/RALFL-peptide activity > receptor CrRLK1L chaperone (LLG) (6):
Lalb_Chr03g0029421, Lalb_Chr18g0048621, Lalb_Chr19g0135281, Lalb_Chr01g0005231, Lalb_Chr03g0029411, Lalb_Chr15g0079961
